Organism: Bifidobacterium criceti. Proteins placed by automatic annotation (unreviewed entries).

Sub-pathway: S-adenosyl-L-methionine from L-methionine
Step 1 of 1: methionine adenosyltransferase (EC 2.5.1.6). Genes: metK (B1526_0397, A0A2A2EGW6)
  L-methionine + ATP + H2O = S-adenosyl-L-methionine + phosphate + diphosphate [RHEA:21080]

Pathway: S-adenosyl-L-methionine biosynthesis (amino-acid biosynthesis) in Bifidobacterium criceti.
